A pathway in Gallus gallus.

How the pathway is wired:
- YWHAE binds NDEL1 {P} (PMID 12796778, 31901078)
- YWHAE binds YWHAE (PMID 26172220)
- YWHAE binds YWHAE:YWHAG complex (PMID 26172220)
- YWHAE binds YWHAE:YWHAH complex (PMID 26172220)
- YWHAE binds YWHAE:YWHAQ complex (PMID 26172220)
- YWHAE binds YWHAE:YWHAZ complex (PMID 26172220)
- YWHAE inhibits [Apoptosis] (PMID 31001932, 34107979)
- YWHAE binds DISC1 (PMID 18658164, 21195721)
- NDEL1 {P} leads to NDEL1 (catalysed by PPP2CA (itself inhibited by YWHAE); PMID 35053800)
- NDEL1 {P} binds DISC1 (PMID 18658164, 21195721)
- NDEL1 {P} binds DYNC1H1 (PMID 20688183)
- NDEL1 {P} binds PAFAH1B1 (PMID 35053800)
- NDEL1 is converted to NDEL1 {P} (catalysed by CDK5; PMID 12796778, 31901078)
- DISC1 binds NDEL1 {P} (PMID 29103808)
- DYNC1H1 leads to promote dynein motor function (PMID 20688183)
- promote dynein motor function leads to nuclear movement and migration (during neuronal development) (PMID 11274050)
- PAFAH1B1 binds Cytoplasmic dynein complex (PMID 11274050, 35053800)
- Cytoplasmic dynein complex binds DCTN1:DCTN2:DCTN3:DCTN4:DCTN5:DCTN6 complex (PMID 11274050, 35053800)
- DCTN1:DCTN2:DCTN3:DCTN4:DCTN5:DCTN6 complex leads to Microtubule mediated migration (PMID 11274050, 35053800)
- YWHAE:YWHAG complex binds TH (PMID 26172220, 24947669)
- YWHAE:YWHAH complex binds TH (PMID 26172220, 24947669)
- YWHAE:YWHAQ complex binds TH (PMID 26172220, 24947669)
- YWHAE:YWHAZ complex binds TH (PMID 26172220, 24947669)
- YWHAE:YWHAB complex binds TH (PMID 26172220, 24947669)
- Tyrosine is converted to L-Dopa (catalysed by TH; PMID 31906250, 35456994)
- L-Dopa is converted to Dopamine (catalysed by DDC; PMID 31906250, 35456994)
- Dopamine is converted to Noradrenaline (catalysed by DBH; PMID 5135722, 26172220)

Members (21): DBH, NDEL1, YWHAE, YWHAB, CDK5, DDC, PAFAH1B1, TH, DCTN1, DISC1, DYNC1H1, YWHAG, YWHAH, YWHAZ, YWHAQ, PPP2CA, DCTN2, DCTN3, DCTN4, DCTN5, DCTN6

Compounds: Tyrosine (ChEBI 18186), Dopamine (ChEBI 18243), Noradrenaline (ChEBI 33569), L-Dopa (ChEBI 15765)

This is the pathway: 17p13.3 (YWHAE) copy number variation
Gallus gallus pathway, WikiPathways WP5376
This pathway was inferred from Homo sapiens pathway WP5376.gpml (WP5376_r140825) with a 96.0% conversion rate.
Classified as: disease pathway; Miller-Dieker lissencephaly syndrome

The 17p13.3 deletion or duplication ranging from chr17:1250000 to chr17:1300000, affects YWHAE gene. The YWHAE gene plays a role in a lot of different processes and is closely related to many diseases.

Linked pathways: Apoptosis
Diagram labels: Legend; Data node for a protein coding gene or its corresponding protein; GeneProduct; Metabolite; Data node for a metabolite; Data node for pathway; pathway; Monoaminergic terminal; complex; Data node for complex; Data node for hosphorylated protein; MIM-binding of compound to another; MIM-conversion of a compound to another; MIM-catalysis of a compound by an enzyme; MIM-inhibition of a compound's function or a process
Notes on components:
- NDEL1 {P}: By binding to phosphorylated NUDEL, YWHAE prevents dephosphorylation of phosphorylated NUDEL by PP2A
- TH: tyrosine hydroxylase
- NDEL1: By binding to phosphorylated NUDEL, YWHAE prevents dephosphorylation of phosphorylated NUDEL by PP2A
References:
- Yang YF et al. (2019) YWHAE promotes proliferation, metastasis, and chemoresistance in breast cancer cells. Kaohsiung J Med Sci. PMID 31001932
- Chagraoui A et al. (2019) L-DOPA in Parkinson's Disease: Looking at the "False" Neurotransmitters and Their Meaning. Int J Mol Sci. PMID 31906250
- Li X et al. (2021) YWHAE as an HE4 interacting protein can influence the malignant behaviour of ovarian cancer by regulating the PI3K/AKT and MAPK pathways. Cancer Cell Int. PMID 34107979
- Nagatsu T et al. (2022) Neuromelanin in Parkinson's Disease: Tyrosine Hydroxylase and Tyrosinase. Int J Mol Sci. PMID 35456994
- Liu X et al. (2021) Responsible Genes for Neuronal Migration in the Chromosome 17p13.3: Beyond Pafah1b1(Lis1), Crk and Ywhae(14-3-3ε). Brain Sci. PMID 35053800
- Kleppe R et al. (2014) Phosphorylation dependence and stoichiometry of the complex formed by tyrosine hydroxylase and 14-3-3γ. Mol Cell Proteomics. PMID 24947669
- Toyo-oka K et al. (2003) 14-3-3epsilon is important for neuronal migration by binding to NUDEL: a molecular explanation for Miller-Dieker syndrome. Nat Genet. PMID 12796778
- Weinshilboum RM et al. (1971) Proportional release of norepinephrine and dopamine- -hydroxylase from sympathetic nerves. Science. PMID 5135722
- Jacobsen KK et al. (2015) Epistatic and gene wide effects in YWHA and aromatic amino hydroxylase genes across ADHD and other common neuropsychiatric disorders: Association with YWHAE. Am J Med Genet B Neuropsychiatr Genet. PMID 26172220
- Wynshaw-Boris A et al. (2001) LIS1 and dynein motor function in neuronal migration and development. Genes Dev. PMID 11274050
- Bradshaw NJ et al. (2012) DISC1-binding proteins in neural development, signalling and schizophrenia. Neuropharmacology. PMID 21195721
- Ikeda M et al. (2008) Identification of YWHAE, a gene encoding 14-3-3epsilon, as a possible susceptibility gene for schizophrenia. Hum Mol Genet. PMID 18658164
- . PMID 31901078
- Ye F et al. (2017) DISC1 Regulates Neurogenesis via Modulating Kinetochore Attachment of Ndel1/Nde1 during Mitosis. Neuron. PMID 29103808
- Wynshaw-Boris A et al. (2010) Lissencephaly: mechanistic insights from animal models and potential therapeutic strategies. Semin Cell Dev Biol. PMID 20688183